Streptococcus dysgalactiae subsp. equisimilis MGCS35953

Carbohydrate-active enzymes of this genome, by CAZy family (locus or protein name [GenBank protein]).
Taxonomy ID: 119602
Lineage: cellular organisms; Bacteria; Bacillati; Bacillota; Bacilli; Lactobacillales; Streptococcaceae; Streptococcus; Streptococcus dysgalactiae group; Streptococcus dysgalactiae
Glycoside Hydrolases (GH) in 32 proteins; GlycosylTransferases (GT) in 16 proteins; Polysaccharide Lyases (PL) in 2 proteins; Carbohydrate Esterases (CE) in 2 proteins; Carbohydrate-Binding Modules (CBM) in 8 proteins

GH1 (3): ABVA23_06590 [XHW12114.1]; ABVA23_03125 [XHW13360.1]; ABVA23_07905 [XHW12367.1]
GH2 (2): ABVA23_06980 (UidA) [XHW12187.1]; ABVA23_07855 [XHW12357.1]
GH3 (1): ABVA23_06945 [XHW12180.1]
GH13 (5): ABVA23_02945 [XHW13327.1]; ABVA23_10010 (TreC) [XHW12748.1]; ABVA23_09065 [XHW12574.1]; ABVA23_01800 [XHW13121.1]; ABVA23_01250 (DexB) [XHW13033.1]
GH23 (1): ABVA23_04940 [XHW13705.1]
GH25 (1): ABVA23_03295 [XHW13394.1]
GH32 (1): ABVA23_08930 [XHW12547.1]
GH35 (1): ABVA23_03595 [XHW13450.1]
GH38 (1): ABVA23_07925 [XHW12371.1]
GH73 (5): ABVA23_05035 [XHW13722.1]; ABVA23_08890 [XHW12539.1]; ABVA23_04260 [XHW13578.1]; ABVA23_04265 [XHW13579.1]; ABVA23_08725 [XHW12510.1]
GH77 (1): ABVA23_06450 (MalQ) [XHW12088.1]
GH84 (1): ABVA23_07910 [XHW12368.1]
GH88 (1): ABVA23_03445 [XHW13422.1]
GH92 (1): ABVA23_07895 [XHW12365.1]
GH125 (1): ABVA23_07920 [XHW12370.1]
GHnc (2): ABVA23_10405 [XHW12819.1]; ABVA23_01515 [XHW13083.1]
GT2 (4): ABVA23_03975 [XHW13521.1]; ABVA23_03985 [XHW13523.1]; ABVA23_02915 [XHW13322.1]; ABVA23_03960 [XHW13518.1]
GT4 (4): ABVA23_03955 (Cps2T) [XHW13517.1]; ABVA23_04000 [XHW13526.1]; ABVA23_02950 [XHW13328.1]; ABVA23_02955 [XHW13329.1]
GT5 (1): ABVA23_03800 (GlgA) [XHW13488.1]
GT28 (1): ABVA23_07500 [XHW12291.1]
GT35 (1): ABVA23_06445 (GlgP) [XHW12087.1]
GT51 (3): ABVA23_09860 (Pbp2A) [XHW12721.1]; ABVA23_08205 (Pbp1A) [XHW12412.1]; ABVA23_00700 (Pbp1B) [XHW12935.1]
GT119 (2): ABVA23_03680 [XHW13465.1]; ABVA23_03330 [XHW13401.1]
PL12 (1): ABVA23_03425 [XHW13418.1]
CE4 (1): ABVA23_07055 [XHW12202.1]
CE9 (1): ABVA23_08375 (NagA) [XHW12445.1]
CBM34+GH13 (1): ABVA23_06500 [XHW12098.1]
CBM41+CBM41+CBM48+GH13 (1): ABVA23_01255 [XHW13034.1]
CBM41+CBM48+GH13 (1): ABVA23_03780 (PulA) [XHW13810.1]
CBM48+GH13 (1): ABVA23_03785 (GlgB) [XHW13485.1]
CBM50 (1): ABVA23_02685 [XHW13285.1]
CBM70+PL8 (1): ABVA23_03475 [XHW13428.1]